Cell cycle organisation > mitosis and meiosis > meiotic recombination > meiotic crossover > class I interference-sensitive crossover pathway
Pisum sativum, MapMan bin assignment (PLAZA 5.0)

Identifier: 13.3.5.5.1
Parent bin: Cell cycle organisation > mitosis and meiosis > meiotic recombination > meiotic crossover
Child terms with annotated genes: Cell cycle organisation > mitosis and meiosis > meiotic recombination > meiotic crossover > class I interference-sensitive crossover pathway > DNA helicase (RCK/MER3) (1); Cell cycle organisation > mitosis and meiosis > meiotic recombination > meiotic crossover > class I interference-sensitive crossover pathway > MSH4-MSH5 Holliday junction stabilizing heterodimer (2); Cell cycle organisation > mitosis and meiosis > meiotic recombination > meiotic crossover > class I interference-sensitive crossover pathway > transverse filament protein of synaptonemal complex (ZYP1/ZIP1) (1); Cell cycle organisation > mitosis and meiosis > meiotic recombination > meiotic crossover > class I interference-sensitive crossover pathway > SHOC1-PTD heterodimer (2); Cell cycle organisation > mitosis and meiosis > meiotic recombination > meiotic crossover > class I interference-sensitive crossover pathway > accessory protein (SPO22/ZIP4) (1); Cell cycle organisation > mitosis and meiosis > meiotic recombination > meiotic crossover > class I interference-sensitive crossover pathway > double Holliday junction resolving protein (MLH3) (1); Cell cycle organisation > mitosis and meiosis > meiotic recombination > meiotic crossover > class I interference-sensitive crossover pathway > pachytene checkpoint protein (PCH2/CRC1) (1); Cell cycle organisation > mitosis and meiosis > meiotic recombination > meiotic crossover > class I interference-sensitive crossover pathway > accessory protein (HEI10/ZIP3) (1); Cell cycle organisation > mitosis and meiosis > meiotic recombination > meiotic crossover > class I interference-sensitive crossover pathway > accessory protein (BVF1) (1)

Cell cycle organisation > mitosis and meiosis > meiotic recombination > meiotic crossover > class I interference-sensitive crossover pathway > DNA helicase (RCK/MER3) (1):
Psat3g114520

Cell cycle organisation > mitosis and meiosis > meiotic recombination > meiotic crossover > class I interference-sensitive crossover pathway > MSH4-MSH5 Holliday junction stabilizing heterodimer (2):
Psat2g176640, Psat2g012000

Cell cycle organisation > mitosis and meiosis > meiotic recombination > meiotic crossover > class I interference-sensitive crossover pathway > transverse filament protein of synaptonemal complex (ZYP1/ZIP1) (1):
Psat2g073040

Cell cycle organisation > mitosis and meiosis > meiotic recombination > meiotic crossover > class I interference-sensitive crossover pathway > SHOC1-PTD heterodimer (2):
Psat0s2227g0080 Psat1g020920

Cell cycle organisation > mitosis and meiosis > meiotic recombination > meiotic crossover > class I interference-sensitive crossover pathway > accessory protein (SPO22/ZIP4) (1):
- Psat3g100880

Cell cycle organisation > mitosis and meiosis > meiotic recombination > meiotic crossover > class I interference-sensitive crossover pathway > double Holliday junction resolving protein (MLH3) (1):
Psat2g148040

Cell cycle organisation > mitosis and meiosis > meiotic recombination > meiotic crossover > class I interference-sensitive crossover pathway > pachytene checkpoint protein (PCH2/CRC1) (1):
- Psat5g118240

Cell cycle organisation > mitosis and meiosis > meiotic recombination > meiotic crossover > class I interference-sensitive crossover pathway > accessory protein (HEI10/ZIP3) (1):
- Psat4g157000

Cell cycle organisation > mitosis and meiosis > meiotic recombination > meiotic crossover > class I interference-sensitive crossover pathway > accessory protein (BVF1) (1):
- Psat3g064520
